A KEGG organism pathway
Organism: Rhodoferax mekongensis (Prokaryotes > Bacteria > Betaproteobacteria > Rhodoferax)
Genes are placed on KEGG's reference pathway by orthology. The organism may not use every step.

## Reaction sequence 1 (genes listed for only part of it)
(1) L-Leucine <=> 4-Methyl-2-oxopentanoate. L-Leucine + 2-Oxoglutarate <=> 4-Methyl-2-oxopentanoate + L-Glutamate (R01090, EC 2.6.1.42). Catalysed by branched-chain amino acid aminotransferase: RAN89_01830.
(2) 4-Methyl-2-oxopentanoate + Enzyme N6-(lipoyl)lysine => [Dihydrolipoyllysine-residue (2-methylpropanoyl)transferase] S-(3-methylbutanoyl)dihydrolipoyllysine. Reaction R07601 then R07602. No gene is listed for this step.
(3) [Dihydrolipoyllysine-residue (2-methylpropanoyl)transferase] S-(3-methylbutanoyl)dihydrolipoyllysine => 3-Methylbutanoyl-CoA + Enzyme N6-(dihydrolipoyl)lysine. Reaction R04097. No gene is listed for this step.
(4) Enzyme N6-(dihydrolipoyl)lysine => Enzyme N6-(lipoyl)lysine. Enzyme N6-(dihydrolipoyl)lysine + NAD+ <=> Enzyme N6-(lipoyl)lysine + NADH + H+ (R07618, EC 1.8.1.4). Catalysed by dihydrolipoyl dehydrogenase: lpdA (RAN89_10970), lpdA (RAN89_11195).
(5) From the product of step 3: 3-Methylbutanoyl-CoA => 3-Methylcrotonyl-CoA. 3-Methylbutanoyl-CoA + FAD <=> 3-Methylcrotonyl-CoA + FADH2 (R04095, EC 1.3.8.4, 1.3.8.7). Catalysed by acyl-CoA dehydrogenase: RAN89_05305, RAN89_14215; isovaleryl-CoA dehydrogenase: RAN89_18525.
(6) 3-Methylcrotonyl-CoA => 3-Methylglutaconyl-CoA. ATP + 3-Methylcrotonyl-CoA + HCO3- <=> ADP + Orthophosphate + 3-Methylglutaconyl-CoA (R04138, EC 6.4.1.4). Catalysed by 3-methylcrotonyl-CoA carboxylase alpha subunit: RAN89_18415; 3-methylcrotonyl-CoA carboxylase beta subunit: RAN89_18430.
(7) 3-Methylglutaconyl-CoA <=> (S)-3-Hydroxy-3-methylglutaryl-CoA. Reaction R02085. No gene is listed for this step.
(8) (S)-3-Hydroxy-3-methylglutaryl-CoA => Acetoacetate. (S)-3-Hydroxy-3-methylglutaryl-CoA <=> Acetyl-CoA + Acetoacetate (R01360, EC 4.1.3.4). Catalysed by hydroxymethylglutaryl-CoA lyase: RAN89_18375.

## Reaction sequence 2 (genes listed for only part of it)
(1) Propanoyl-CoA => (S)-Methylmalonyl-CoA. ATP + Propanoyl-CoA + HCO3- <=> ADP + Orthophosphate + (S)-Methylmalonyl-CoA (R01859, EC 6.4.1.3). Catalysed by propionyl-CoA carboxylase alpha subunit: RAN89_10690; propionyl-CoA carboxylase beta subunit: RAN89_10685.
(2) (S)-Methylmalonyl-CoA <=> (R)-Methylmalonyl-CoA. Reaction R02765. No gene is listed for this step.
(3) (R)-Methylmalonyl-CoA <=> Succinyl-CoA (R00833, EC 5.4.99.2). Catalysed by methylmalonyl-CoA mutase: scpA (RAN89_10675).

## Further reactions
(S)-2-Methylbutanoyl-CoA => 2-Methylbut-2-enoyl-CoA. (S)-2-Methylbutanoyl-CoA + Acceptor <=> 2-Methylbut-2-enoyl-CoA + Reduced acceptor (R03172, EC 1.3.8.1, 1.3.8.7). Catalysed by butyryl-CoA dehydrogenase: RAN89_18465; acyl-CoA dehydrogenase: RAN89_05305, RAN89_14215.
2-Methylbut-2-enoyl-CoA => (2S,3S)-3-Hydroxy-2-methylbutanoyl-CoA. (2S,3S)-3-Hydroxy-2-methylbutanoyl-CoA <=> 2-Methylbut-2-enoyl-CoA + H2O (R04204, EC 4.2.1.17). Catalysed by enoyl-CoA hydratase: RAN89_05795; 3-hydroxyacyl-CoA dehydrogenase / enoyl-CoA hydratase / 3-hydroxybutyryl-CoA epimerase: RAN89_11400.
(2S,3S)-3-Hydroxy-2-methylbutanoyl-CoA <=> 2-Methylacetoacetyl-CoA. (2S,3S)-3-Hydroxy-2-methylbutanoyl-CoA + NAD+ <=> 2-Methylacetoacetyl-CoA + NADH + H+ (R04203, EC 1.1.1.35). Catalysed by 3-hydroxyacyl-CoA dehydrogenase / enoyl-CoA hydratase / 3-hydroxybutyryl-CoA epimerase: RAN89_11400.
2-Methylacetoacetyl-CoA => Propanoyl-CoA + Acetyl-CoA. Propanoyl-CoA + Acetyl-CoA <=> CoA + 2-Methylacetoacetyl-CoA (R00927, EC 2.3.1.16). Catalysed by acetyl-CoA acyltransferase: RAN89_05280, RAN89_12190.
Acetyl-CoA <=> Acetoacetyl-CoA. 2 Acetyl-CoA <=> CoA + Acetoacetyl-CoA (R00238, EC 2.3.1.16, 2.3.1.9). Catalysed by acetyl-CoA C-acetyltransferase: RAN89_11405, RAN89_12915, RAN89_16235, RAN89_18400, RAN89_18475; acetyl-CoA acyltransferase: RAN89_05280, RAN89_12190.
2-Methylpropanoyl-CoA => 2-Methylprop-2-enoyl-CoA. 2-Methylpropanoyl-CoA + Acceptor <=> 2-Methylprop-2-enoyl-CoA + Reduced acceptor (R02661, EC 1.3.8.1, 1.3.8.7). Catalysed by butyryl-CoA dehydrogenase: RAN89_18465; acyl-CoA dehydrogenase: RAN89_05305, RAN89_14215.
2-Methylprop-2-enoyl-CoA => (S)-3-Hydroxyisobutyryl-CoA. 2-Methylprop-2-enoyl-CoA + H2O <=> (S)-3-Hydroxyisobutyryl-CoA (R04224, EC 4.2.1.17). Catalysed by enoyl-CoA hydratase: RAN89_05795; 3-hydroxyacyl-CoA dehydrogenase / enoyl-CoA hydratase / 3-hydroxybutyryl-CoA epimerase: RAN89_11400.
(S)-Methylmalonate semialdehyde => Methylmalonate. (S)-Methylmalonate semialdehyde + NAD+ + H2O <=> Methylmalonate + NADH + H+ (R03869, EC 1.2.1.3). Catalysed by aldehyde dehydrogenase (NAD+): RAN89_11155.
Methylmalonate => (R)-Methylmalonyl-CoA. Methylmalonate + CoA + ATP <=> (R)-Methylmalonyl-CoA + AMP + Diphosphate (R03383, EC 6.2.1.-). Catalysed by malonyl-CoA/methylmalonyl-CoA synthetase: RAN89_10395.
3-Methylcrotonyl-CoA <=> 3-Hydroxyisovaleryl-CoA. 3-Hydroxyisovaleryl-CoA <=> 3-Methylcrotonyl-CoA + H2O (R04137, EC 4.2.1.17). Catalysed by enoyl-CoA hydratase: RAN89_05795; 3-hydroxyacyl-CoA dehydrogenase / enoyl-CoA hydratase / 3-hydroxybutyryl-CoA epimerase: RAN89_11400.
Acetoacetate <=> Acetoacetyl-CoA. Succinyl-CoA + Acetoacetate <=> Succinate + Acetoacetyl-CoA (R00410, EC 2.8.3.5). Catalysed by 3-oxoacid CoA-transferase subunit A: RAN89_14670; 3-oxoacid CoA-transferase subunit B: RAN89_14665.
L-Valine <=> 3-Methyl-2-oxobutanoic acid. L-Valine + 2-Oxoglutarate <=> 3-Methyl-2-oxobutanoic acid + L-Glutamate (R01214, EC 2.6.1.42). Catalysed by branched-chain amino acid aminotransferase: RAN89_01830.
2-Methyl-3-oxopropanoate => Propanoyl-CoA. 2-Methyl-3-oxopropanoate + CoA + NAD+ <=> Propanoyl-CoA + CO2 + NADH + H+ (R00922, EC 1.2.1.27). Catalysed by malonate-semialdehyde dehydrogenase (acetylating) / methylmalonate-semialdehyde dehydrogenase: RAN89_02190, RAN89_06785.
L-Isoleucine <=> (S)-3-Methyl-2-oxopentanoic acid. L-Isoleucine + 2-Oxoglutarate <=> (S)-3-Methyl-2-oxopentanoic acid + L-Glutamate (R02199, EC 2.6.1.42). Catalysed by branched-chain amino acid aminotransferase: RAN89_01830.
L-3-Aminoisobutanoate <=> (S)-Methylmalonate semialdehyde. L-Alanine + (S)-Methylmalonate semialdehyde <=> Pyruvate + L-3-Aminoisobutanoate (R04187, EC 2.6.1.18). Catalysed by beta-alanine--pyruvate transaminase: RAN89_02185.

This pathway is Valine, leucine and isoleucine degradation - Rhodoferax mekongensis.
KEGG pathway rmk00280
Class: Metabolism > Amino acid metabolism
